L-isoleucine biosynthesis in Solilutibacter tolerans

Class: Amino-acid biosynthesis. Proteins placed by automatic annotation (unreviewed entries).

Sub-pathway: L-isoleucine from 2-oxobutanoate
Step 4 of 4: branched-chain-amino-acid transaminase (EC 2.6.1.42). Genes: ilvE (SAMN05421546_1586, A0A1N6U8V4)
  L-isoleucine + 2-oxoglutarate = (S)-3-methyl-2-oxopentanoate + L-glutamate [RHEA:24801]
  L-leucine + 2-oxoglutarate = 4-methyl-2-oxopentanoate + L-glutamate [RHEA:18321]
  L-valine + 2-oxoglutarate = 3-methyl-2-oxobutanoate + L-glutamate [RHEA:24813]
